Myo-inositol degradation into D-glucuronate in Mycena indigotica

Class: Polyol metabolism. Proteins placed by automatic annotation (unreviewed entries).

Sub-pathway: D-glucuronate from myo-inositol
Step 1 of 1: inositol oxygenase (EC 1.13.99.1). Genes: MIND_01161000 (A0A8H6S5U8)
  myo-inositol + O2 = D-glucuronate + H2O + H(+) [RHEA:23696]
